1,6-anhydro-N-acetylmuramate degradation in Shimia abyssi

Class: Amino-sugar metabolism. Proteins placed by automatic annotation (unreviewed entries).

Member: anhydro-N-acetylmuramic acid kinase (EC 2.7.1.170). Genes: anmK (CLV88_1018, A0A2P8FIP4)
  1,6-anhydro-N-acetyl-beta-muramate + ATP + H2O = N-acetyl-D-muramate 6-phosphate + ADP + H(+) [RHEA:24952]
